One subsystem of EMBL GEMs Domibacillus indicus SD 111, a genome-scale metabolic model of Domibacillus indicus SD 111: 3 reactions and 3 genes.
The model file names no subsystems; reactions are grouped by the subsystem or pathway that their identifiers have in BiGG, VMH, KEGG or MetaCyc, so a group may be only a fragment of its pathway.

1. Adenylate kinase (Inorganic triphosphate), EC 2.7.4.3
   AMP + Inorganic triphosphate <-> ADP + Diphosphate  (cytosol)
   Genes: WP_046176567.1

2. CTP synthase  NH3, EC 6.3.4.2
   ATP + Ammonium + UTP -> ADP + CTP + 2 H+ + Phosphate  (cytosol)
   Genes: WP_046174606.1

3. 5-Methylcytosine aminohydrolase, EC 3.5.4.1
   H+ + H2O + 5-Methylcytosine <-> Ammonium + Thymine  (cytosol)
   Genes: WP_046176590.1

Subsystem: Nucleotide Metabolism